Organism: Helianthus annuus
Source: MapMan bin assignment (PLAZA 5.0)

Component MPC1 (4):
HanXRQChr16g0497831, HanXRQChr09g0273001, HanXRQChr09g0272991, HanXRQChr02g0035201

Component MPC2 (2):
HanXRQChr01g0006731, HanXRQChr10g0285191

MapMan bin: Solute transport > carrier-mediated transport > MPC pyruvate carrier complex
Identifier: 24.2.22
Parent bin: Solute transport > carrier-mediated transport
Child terms with annotated genes: Solute transport > carrier-mediated transport > MPC pyruvate carrier complex > component MPC1 (4); Solute transport > carrier-mediated transport > MPC pyruvate carrier complex > component MPC2 (2)
